LPS lipid A biosynthesis in Streptomyces taklimakanensis

Class: Bacterial outer membrane biogenesis. Proteins placed by automatic annotation (unreviewed entries).

Member: UDP-N-acetylglucosamine diphosphorylase (EC 2.7.7.23); glucosamine-1-phosphate N-acetyltransferase (EC 2.3.1.157). Genes: glmU (F0L17_09695, A0A6G2BAZ4)
  N-acetyl-alpha-D-glucosamine 1-phosphate + UTP + H(+) = UDP-N-acetyl-alpha-D-glucosamine + diphosphate [RHEA:13509]
  alpha-D-glucosamine 1-phosphate + acetyl-CoA = N-acetyl-alpha-D-glucosamine 1-phosphate + CoA + H(+) [RHEA:13725]
